A KEGG organism pathway
Organism: Caminibacter pacificus (Prokaryotes > Bacteria > Campylobacterota > Caminibacter)
Derived from the reference map by orthology, which does not show that the pathway is active here.

Reactions
* L-Alanine <=> D-Alanine (R00401, EC 5.1.1.1). Catalysed by alanine racemase: C6V80_06855.
* D-Alanine => D-Alanyl-D-alanine. ATP + 2 D-Alanine <=> ADP + Orthophosphate + D-Alanyl-D-alanine (R01150, EC 6.3.2.4). Catalysed by D-alanine-D-alanine ligase: C6V80_05140.
* L-Aspartate <=> D-Aspartate (R00491, EC 5.1.1.13). Catalysed by aspartate racemase: C6V80_05710.
* D-Glutamine => D-Glutamate. D-Glutamine + H2O <=> D-Glutamate + Ammonia (R01579, EC 3.5.1.2). Catalysed by phosphoribosylformylglycinamidine synthase subunit PurQ / glutaminase: purQ (C6V80_03520).
* D-Glutamate => UDP-N-acetylmuramoyl-L-alanyl-D-glutamate. ATP + UDP-N-acetylmuramoyl-L-alanine + D-Glutamate <=> ADP + Orthophosphate + UDP-N-acetylmuramoyl-L-alanyl-D-glutamate (R02783, EC 6.3.2.9). Catalysed by UDP-N-acetylmuramoylalanine--D-glutamate ligase: C6V80_02430.
* L-Glutamate <=> D-Glutamate (R00260, EC 5.1.1.3). Catalysed by glutamate racemase: C6V80_02385.
* LL-2,6-Diaminoheptanedioate <=> meso-2,6-Diaminoheptanedioate (R02735, EC 5.1.1.7). Catalysed by diaminopimelate epimerase: C6V80_09545.
* meso-2,6-Diaminoheptanedioate => L-Lysine. meso-2,6-Diaminoheptanedioate <=> L-Lysine + CO2 (R00451, EC 4.1.1.20). Catalysed by diaminopimelate decarboxylase: C6V80_03350, lysA (C6V80_03140).

Name of this pathway: D-Amino acid metabolism - Caminibacter pacificus
KEGG pathway cpaf00470
Class: Metabolism > Metabolism of other amino acids
